Retinol metabolism in Spheniscus mendiculus

Class: Cofactor metabolism. Proteins placed by automatic annotation (unreviewed entries).

Member: NADP-retinol dehydrogenase (EC 1.1.1.300). Genes: RDH10 (FQV24_0012980, A0A8J4I5C8)
  all-trans-retinol + NADP(+) = all-trans-retinal + NADPH + H(+) [RHEA:25033]
